Styrene degradation - Pseudomonas tremae
KEGG pathway ptre00643
Organism: Pseudomonas tremae (Prokaryotes > Bacteria > other Gammaproteobacteria > Pseudomonas)
Derived from the reference map by orthology, which does not show that the pathway is active here.
Only part of this genome's gene assignments is listed here.
Class: Metabolism > Xenobiotics biodegradation and metabolism

[Reactions]
4-Fumarylacetoacetate => Fumarate + Acetoacetate. Acetoacetate + Fumarate <=> 4-Fumarylacetoacetate + H2O (R01364, EC 3.7.1.2). Catalysed by fumarylacetoacetase: fahA (I9H09_10100).
Acrylic acid => Propenoyl-CoA. Acetyl-CoA + Acrylic acid <=> Acetate + Propenoyl-CoA (R05509, EC 2.8.3.12). Catalysed by glutaconate CoA-transferase, subunit B: I9H09_18870.
Acrylamide => Acrylic acid. Acrylic acid + Ammonia <=> Acrylamide + H2O (R05551, EC 3.5.1.4). Catalysed by amidase: I9H09_20325.
2-Phenylacetamide => Phenylacetic acid. 2-Phenylacetamide + H2O <=> Phenylacetic acid + Ammonia (R02540, EC 3.5.1.4). Catalysed by amidase: I9H09_20325.
